N(7)-methylguanine-tRNA biosynthesis in Candidatus Erwinia dacicola

Class: tRNA modification. Proteins placed by automatic annotation (unreviewed entries).

Member: tRNA (guanine(46)-N(7))-methyltransferase (EC 2.1.1.33). Genes: trmB (ACZ87_01871, A0A1E7Z330)
  guanosine(46) in tRNA + S-adenosyl-L-methionine = N(7)-methylguanosine(46) in tRNA + S-adenosyl-L-homocysteine [RHEA:42708]
